RNA polymerase - Xiphophorus couchianus (Monterrey platyfish)
KEGG pathway xco03020
Organism: Xiphophorus couchianus (Monterrey platyfish) (Eukaryotes > Animals > Fishes > other Teleostei)
Projected from a reference pathway through KEGG orthologs, so not all of it need apply to this organism.
Class: Genetic Information Processing > Transcription

[Genes]
  polr1g (114133526): DNA-directed RNA polymerase I subunit RPA34 [K25436]
  polr2i (114133633): DNA-directed RNA polymerase II subunit RPB9 isoform X1 [K03017]
  polr3b (114134920): DNA-directed RNA polymerase III subunit RPC2 [K03021; EC 2.7.7.6]
  polr2j (114135293): DNA-directed RNA polymerase II subunit RPB11-a [K03008]
  polr1c (114137809): DNA-directed RNA polymerases I and III subunit RPAC1 [K03027]
  polr1b (114138303): DNA-directed RNA polymerase I subunit RPA2 isoform X1 [K03002; EC 2.7.7.6]
  polr1a (114138890): DNA-directed RNA polymerase I subunit RPA1 [K02999; EC 2.7.7.6]
  polr1d (114138911): DNA-directed RNA polymerases I and III subunit RPAC2-like [K03020]
  polr2g (114139050): DNA-directed RNA polymerase II subunit RPB7 [K03015]
  polr2b (114139459): DNA-directed RNA polymerase II subunit RPB2 [K03010; EC 2.7.7.6]
  polr3c (114141850): DNA-directed RNA polymerase III subunit RPC3 isoform X1 [K03023]
  polr3glb (114142056): DNA-directed RNA polymerase III subunit RPC7-like [K03024]
  polr2m (114143084): protein GRINL1A [K21987]
  polr2l (114143156): DNA-directed RNA polymerases I, II, and III subunit RPABC5 [K03007]
  polr3f (114144023): DNA-directed RNA polymerase III subunit RPC6 [K03025]
  polr1e (114144587): DNA-directed RNA polymerase I subunit RPA49 [K03005]
  polr2eb (114150818): DNA-directed RNA polymerases I, II, and III subunit RPABC1 [K03013]
  polr2c (114151114): DNA-directed RNA polymerase II subunit RPB3 [K03011]
  polr2h (114151213): DNA-directed RNA polymerases I, II, and III subunit RPABC3 [K03016]
  114151222: DNA-directed RNA polymerase III subunit RPC4-like isoform X1 [K03026]
  polr3a (114152204): DNA-directed RNA polymerase III subunit RPC1 [K03018; EC 2.7.7.6]
  polr3e (114152266): DNA-directed RNA polymerase III subunit RPC5 [K14721]
  crcp (114152944): DNA-directed RNA polymerase III subunit RPC9 [K25304]
  polr3g (114155061): DNA-directed RNA polymerase III subunit RPC7 [K03024]
  polr3d (114155269): DNA-directed RNA polymerase III subunit RPC4 [K03026]
  polr2k (114155409): DNA-directed RNA polymerases I, II, and III subunit RPABC4 [K03009]
  polr1h (114156527): DNA-directed RNA polymerase I subunit RPA12 [K03000]
  polr1f (114156560): DNA-directed RNA polymerase I subunit RPA43 [K03004]
  polr2a (114157914): DNA-directed RNA polymerase II subunit RPB1 [K03006; EC 2.7.7.6]
  polr3h (114159658): DNA-directed RNA polymerase III subunit RPC8 isoform X1 [K03022]
  polr3k (114159959): DNA-directed RNA polymerase III subunit RPC10 [K03019]
  polr2f (114160206): DNA-directed RNA polymerases I, II, and III subunit RPABC2 [K03014]
  polr2d (114161780): DNA-directed RNA polymerase II subunit RPB4 [K03012]
